L-cysteine biosynthesis in Sphingopyxis alaskensis RB2256

Class: Amino-acid biosynthesis. Proteins placed by automatic annotation (unreviewed entries).

Sub-pathway: L-cysteine from L-serine
Step 2 of 2: cysteine synthase (EC 2.5.1.47). Genes: Sala_1045 (Q1GUB0)
  O-acetyl-L-serine + hydrogen sulfide = L-cysteine + acetate [RHEA:14829]
